Fatty acid biosynthesis in Tuber melanosporum Mel28

Class: Lipid metabolism. Proteins placed by automatic annotation (unreviewed entries).

Member: very-long-chain (3R)-3-hydroxyacyl-CoA dehydratase (EC 4.2.1.134). Genes: GSTUM_00009842001 (D5GKZ1)
  a very-long-chain (3R)-3-hydroxyacyl-CoA = a very-long-chain (2E)-enoyl-CoA + H2O [RHEA:45812]
Member: very-long-chain 3-oxoacyl-CoA reductase (EC 1.1.1.330). Genes: GSTUM_00006244001 (D5GDS0)
  a very-long-chain (3R)-3-hydroxyacyl-CoA + NADP(+) = a very-long-chain 3-oxoacyl-CoA + NADPH + H(+) [RHEA:48680]
